One subsystem of EMBL GEMs Desnuesiella massiliensis mt10, a genome-scale metabolic model of Desnuesiella massiliensis mt10: 3 reactions and 1 gene.
The model file names no subsystems; reactions are grouped by the subsystem or pathway that their identifiers have in BiGG, VMH, KEGG or MetaCyc, so a group may be only a fragment of its pathway.

1. Ornithine transacetylase, EC 2.3.1.35
   N2-Acetyl-L-ornithine + L-Glutamate <=> N-Acetyl-L-glutamate + Ornithine  (cytosol)
   Genes: WP_055669251.1

2. Phenylacetate-CoA ligase (hydroxyphenylacetate), EC 6.2.1.-
   ATP + CoA + 4-Hydroxyphenylacetate => AMP + Diphosphate + 4 Hydroxyphenylacetyl CoA C29H42N7O18P3S  (cytosol)

3. Phosphoserine:homoserine phosphotransferase
   L-Homoserine + O-Phospho-L-serine => O-Phospho-L-homoserine + L-Serine  (cytosol)

Subsystem: Amino Acid Metabolism